Isopentenyl diphosphate biosynthesis via DXP pathway in Streptomyces nodosus

Class: Isoprenoid biosynthesis. Proteins placed by automatic annotation (unreviewed entries).

Sub-pathway: isopentenyl diphosphate from 1-deoxy-D-xylulose 5-phosphate
Step 2 of 6: 2-C-methyl-D-erythritol 4-phosphate cytidylyltransferase (EC 2.7.7.60). Genes: ispD (SNOD_15660, A0A0B5DCJ6)
  2-C-methyl-D-erythritol 4-phosphate + CTP + H(+) = 4-CDP-2-C-methyl-D-erythritol + diphosphate [RHEA:13429]
Step 3 of 6: 4-(cytidine 5'-diphospho)-2-C-methyl-D-erythritol kinase (EC 2.7.1.148). Genes: ispE (SNOD_14360, A0A0B5DM88)
  4-CDP-2-C-methyl-D-erythritol + ATP = 4-CDP-2-C-methyl-D-erythritol 2-phosphate + ADP + H(+) [RHEA:18437]
Step 4 of 6: 2-C-methyl-D-erythritol 2,4-cyclodiphosphate synthase (EC 4.6.1.12). Genes: ispF (SNOD_15655, A0A0B5DMV6)
  4-CDP-2-C-methyl-D-erythritol 2-phosphate = 2-C-methyl-D-erythritol 2,4-cyclic diphosphate + CMP [RHEA:23864]
Step 5 of 6: (E)-4-hydroxy-3-methylbut-2-enyl-diphosphate synthase (flavodoxin) (EC 1.17.7.3). Genes: ispG (SNOD_24200, A0A0B5DGG2), ispG (SNOD_28700, A0A0B5DTU6)
  (2E)-4-hydroxy-3-methylbut-2-enyl diphosphate + oxidized [flavodoxin] + H2O + 2 H(+) = 2-C-methyl-D-erythritol 2,4-cyclic diphosphate + reduced [flavodoxin] [RHEA:43604]
Step 6 of 6: 4-hydroxy-3-methylbut-2-enyl diphosphate reductase (EC 1.17.7.4). Genes: ispH (SNOD_21370, A0A0B5DM66)
  dimethylallyl diphosphate + 2 oxidized [2Fe-2S]-[ferredoxin] + H2O = (2E)-4-hydroxy-3-methylbut-2-enyl diphosphate + 2 reduced [2Fe-2S]-[ferredoxin] + 2 H(+) [RHEA:24825]
  isopentenyl diphosphate + 2 oxidized [2Fe-2S]-[ferredoxin] + H2O = (2E)-4-hydroxy-3-methylbut-2-enyl diphosphate + 2 reduced [2Fe-2S]-[ferredoxin] + 2 H(+) [RHEA:24488]
